A KEGG organism pathway
Organism: Streptomyces castrisilvae (Prokaryotes > Bacteria > Actinomycetota > Streptomyces)
Genes are placed on KEGG's reference pathway by orthology. The organism may not use every step.
Only part of this genome's gene assignments is listed here.

Reactions:
- 7,9,12-Octaketide intermediate 1 => 7,9,12-Octaketide intermediate 2. 7,9,12-Octaketide intermediate 1 + NADPH + H+ <=> 7,9,12-Octaketide intermediate 2 + NADP+ (R09262, EC 1.1.1.-). Catalysed by ketoreductase: fabG (P8A18_34070).
- 18-Carbamoyl-3,5,7,9,11,13,15,17-octaoxooctadecanoyl-[acp] => C-9 Reduced nonaketamide. 18-Carbamoyl-3,5,7,9,11,13,15,17-octaoxooctadecanoyl-[acp] + NADPH + H+ <=> C-9 Reduced nonaketamide + NADP+ (R06642, EC 1.1.1.-). Catalysed by ketoreductase: fabG.
- 7,9,12-Decaketide intermediate 1 => 7,9,12-Decaketide intermediate 2. 7,9,12-Decaketide intermediate 1 + NADPH + H+ <=> 7,9,12-Decaketide intermediate 2 + NADP+ (R09263, EC 1.1.1.-). Catalysed by ketoreductase: fabG.
- Links 7,9,12-Decaketide intermediate 4 and 7,9,12-Decaketide intermediate 5. 7,9,12-Decaketide intermediate 4 + NADPH + H+ <=> 7,9,12-Decaketide intermediate 5 + NADP+ (R09264, EC 1.1.1.-). Catalysed by ketoreductase: fabG.

The pathway described above: Biosynthesis of type II polyketide backbone - Streptomyces castrisilvae
KEGG pathway scat01056
Class: Metabolism > Metabolism of terpenoids and polyketides
